Purine nucleoside salvage in Thauera aminoaromatica

Class: Purine metabolism. Proteins placed by automatic annotation (unreviewed entries).

Member: purine-nucleoside phosphorylase (EC 2.4.2.1). Genes: Tmz1t_2182 (C4ZPS6)
  a purine D-ribonucleoside + phosphate = a purine nucleobase + alpha-D-ribose 1-phosphate [RHEA:19805]
